Nitrogen metabolism in Aspergillus oryzae
Subsystem of pAo_draft (panAsp-GEM), a genome-scale metabolic model of Aspergillus oryzae. It holds 22 reactions and 23 genes.

1. Nitrate reductase (NADPH), EC 1.7.1.3
   nitrate + NADPH → H2O + nitrite + NADP(+)  (cytoplasm)
   Genes: AO090012000626;AO090012000625

2. Nitrite reductase, EC 1.7.1.4
   nitrite + 3 NADPH → H2O + ammonium hydroxide + 3 NADP(+)  (cytoplasm)
   Genes: AO090012000624;AO090012000623

3. Spontaneous conversion
   H2O + NH3 ⇌ ammonium hydroxide  (cytoplasm)

4. Nitrate reductase (NADH), EC 1.7.1.1
   nitrate + NADH → H2O + nitrite + NAD(+)  (cytoplasm)
   Genes: AO090003001472;AO090003001473

5. Urea amidolyase, EC 6.3.4.6
   ATP + CO2 + H2O + urea → ADP + phosphate + urea-1-carboxylate  (cytoplasm)
   Genes: cluster_1326 or AO090005001159

6. Allophanate hydrolase, EC 3.5.1.54
   urea-1-carboxylate → 2 CO2 + 2 NH3  (cytoplasm)
   Genes: AO090010000596

7. Allantoinase, EC 3.5.2.5
   allantoin ⇌ allantoate  (cytoplasm)
   Genes: AO090011000504

8. Allantoicase, EC 3.5.3.4
   allantoate ⇌ (-)-ureidoglycolate + urea  (peroxisome)
   Genes: AO090005001321

9. Ureidoglycolate hydrolase, EC 4.3.2.3
   (-)-ureidoglycolate → glyoxylate + urea  (peroxisome)
   Genes: AO090005000693;AO090003001401;AO090005000694

10. Urease, EC 3.5.1.5
   H2O + urea → CO2 + 2 NH3  (cytoplasm)
   Genes: AO090003000879

11. Nitrilase, EC 3.5.5.1
   nitrile → monocarboxylic acid anion + NH3  (cytoplasm)
   Genes: AO090020000571 or AO090003000470 or AO090020000386;AO090020000385

12. 2-nitropropane dioxygenase, EC 1.13.11.32
   2 2-nitropropane + oxygen → 2 acetone + 2 nitrite  (cytoplasm)
   Genes: AO090038000173 or AO090010000658;AO090011000650 or AO090701000521;AO090020000590;AO090701000520;AO090103000286 or AO090023000783;AO090023000784

13. Carbonic anhydrase, EC 4.2.1.1
   CO2 + H2O → hydrogen + HCO3  (cytoplasm)
   Genes: AO090010000582

14. Cyanate lyase, EC 4.2.1.104
   cyanate + H2O → carbamate  (cytoplasm)
   Genes: AO090102000191;AO090102000190

15. Spontaneous conversion
   carbamate → CO2 + NH3  (cytoplasm)

16. Methylaspartate mutase, EC 5.4.99.1
   L-glutamate → threo-3-methyl-L-aspartate  (cytoplasm)

17. Methylaspartate ammonia-lyase, EC 4.3.1.2
   threo-3-methyl-L-aspartate → mesaconate + NH3  (cytoplasm)
   Genes: AO090010000710

18. Mesaconate hydratase, EC 4.2.1.34
   H2O + mesaconate → citramalate  (cytoplasm)

19. Citramalate lyase, EC 4.1.3.22
   citramalate → acetate + pyruvate  (cytoplasm)

20. ethylnitronate:oxygen 2-oxidoreductase (nitrite-forming), EC 1.13.12.16
   oxygen + Reduced FMN + Ethylnitronate → acetaldehyde + FMN + H2O + nitrite  (cytoplasm)
   Genes: cluster_12053
   Note: Added from OtherAsp via addRxnsAndMets()

21. ethylnitronate:oxygen 2-oxidoreductase (nitrite-forming), EC 1.13.12.16
   oxygen + Reduced FMN + Ethylnitronate → H2O + FMN + acetaldehyde + nitrite  (peroxisome)
   Genes: cluster_12103
   Note: Added from OtherAsp via addRxnsAndMets()

22. Formamide amidohydrolase, EC 3.5.1.49
   H2O + formamide → NH3 + formate  (peroxisome)
   Genes: cluster_5901
   Note: Added from OtherAsp via addRxnsAndMets()